UDP-alpha-D-glucuronate biosynthesis in Halalkalicoccus paucihalophilus

Class: Nucleotide-sugar biosynthesis. Proteins placed by automatic annotation (unreviewed entries).

Sub-pathway: UDP-alpha-D-glucuronate from UDP-alpha-D-glucose
Step 1 of 1: UDP-glucose 6-dehydrogenase (EC 1.1.1.22). Genes: aglM (HAPAU_28870, A0A151ABJ5)
  UDP-alpha-D-glucose + 2 NAD(+) + H2O = UDP-alpha-D-glucuronate + 2 NADH + 3 H(+) [RHEA:23596]
